MapMan bin: Cell cycle organisation > mitosis and meiosis > meiotic recombination > DNA strand exchange > RPA presynaptic filament assembly factor complex > component RPA1
Species: Capsicum annuum
Database: MapMan bin assignment (PLAZA 5.0)
Identifier: 13.3.5.4.4.1
Parent bin: Cell cycle organisation > mitosis and meiosis > meiotic recombination > DNA strand exchange > RPA presynaptic filament assembly factor complex

Genes assigned to this bin (3):
- CAN.G148.16
- CAN.G1427.10
- CAN.G1228.20
